Propanoate metabolism in Sporobacter termitidis DSM 10068
Subsystem of AGORA2 Sporobacter termitidis DSM 10068, a genome-scale metabolic model of Sporobacter termitidis DSM 10068, version 2.01. It holds 4 reactions and 19 genes.

reaction | equation | compartment | EC | gene rule | PMID
AACOAT: Acetoacetyl Coenzyme A:Acetate Coa-Transferase | Acetoacetate + ATP + CoA → Acetoacetyl-CoA + AMP + Diphosphate | cytosol | 6.2.1.16 | (BUB60_RS09760 or BUB60_RS16345 or BUB60_RS16260 or BUB60_RS01045) and unknown gene | -
MCITL2: methylisocitrate lyase | (2S,3R)-3-hydroxybutane-1,2,3-tricarboxylate ⇌ Pyruvate + Succinate | cytosol | 4.1.3.30 | BUB60_RS13630 | -
OBTFL: 2-Oxobutanoate formate lyase | 2-Oxobutanoate + CoA → Formate + Propanoyl-CoA | cytosol | 2.3.1.54 | BUB60_RS11355 or BUB60_RS15110 or BUB60_RS17430 or BUB60_RS09550 or BUB60_RS15675 or BUB60_RS10175 or BUB60_RS08395 or BUB60_RS13030 or BUB60_RS09510 or BUB60_RS13290 or BUB60_RS07570 or BUB60_RS10880 or BUB60_RS13025 | -
PPAKr: Propionate kinase | ADP + Propanoyl phosphate ⇌ ATP + Propionate | cytosol | 2.7.2.1 | BUB60_RS11625 | -

Genes: BUB60_RS09760, BUB60_RS16345, BUB60_RS16260, BUB60_RS01045, BUB60_RS13630, BUB60_RS11355, BUB60_RS15110, BUB60_RS17430, BUB60_RS09550, BUB60_RS15675, BUB60_RS10175, BUB60_RS08395, BUB60_RS13030, BUB60_RS09510, BUB60_RS13290, BUB60_RS07570, BUB60_RS10880, BUB60_RS13025, BUB60_RS11625